A KEGG organism pathway
Organism: Drepanopeziza brunnea (Eukaryotes > Fungi > Ascomycetes > Leotiomycetes)
The steps and any description are KEGG's general ones. This genome's genes are matched to them by orthology.

## Reaction sequence 1 (genes listed for only part of it)
Step 1: Geranylgeranyl diphosphate => Prephytoene diphosphate. 2 Geranylgeranyl diphosphate <=> Diphosphate + Prephytoene diphosphate (R02065, EC 2.5.1.32). Catalysed by 15-cis-phytoene synthase / lycopene beta-cyclase: MBM_00659.
Step 2: Prephytoene diphosphate => 15-cis-Phytoene. Prephytoene diphosphate <=> Diphosphate + 15-cis-Phytoene (R04218, EC 2.5.1.32). Catalysed by 15-cis-phytoene synthase / lycopene beta-cyclase: MBM_00659.
Step 3: 15-cis-Phytoene => 15,9'-dicis-Phytofluene. Reaction R09653. No gene is listed for this step.
Step 4: 15,9'-dicis-Phytofluene => 9,15,9'-tricis-zeta-Carotene. Reaction R09654. No gene is listed for this step.
Step 5: 9,15,9'-tricis-zeta-Carotene => 9,9'-dicis-zeta-Carotene. Reaction R09655. No gene is listed for this step.
Step 6: 9,9'-dicis-zeta-Carotene => 7,9,9'-tricis-Neurosporene. Reaction R09656. No gene is listed for this step.
Step 7: 7,9,9'-tricis-Neurosporene => 7,9,7',9'-tetracis-Lycopene. Reaction R09658. No gene is listed for this step.
Step 8: 7,9,7',9'-tetracis-Lycopene => Lycopene. Reaction R07512. No gene is listed for this step.
Step 9: From the product of step 2: 15-cis-Phytoene => all-trans-Phytofluene. 15-cis-Phytoene + Acceptor <=> all-trans-Phytofluene + Reduced acceptor (R09692, EC 1.3.99.30). Catalysed by phytoene desaturase (3,4-didehydrolycopene-forming): MBM_00660.
Step 10: all-trans-Phytofluene => all-trans-zeta-Carotene. all-trans-Phytofluene + Acceptor <=> all-trans-zeta-Carotene + Reduced acceptor (R04787, EC 1.3.99.30). Catalysed by phytoene desaturase (3,4-didehydrolycopene-forming): MBM_00660.
Step 11: all-trans-zeta-Carotene => all-trans-Neurosporene. all-trans-zeta-Carotene + Reduced acceptor + Oxygen <=> all-trans-Neurosporene + 2 H2O + Acceptor (R04798, EC 1.3.99.30). Catalysed by phytoene desaturase (3,4-didehydrolycopene-forming): MBM_00660.
Step 12: all-trans-Neurosporene => Lycopene. all-trans-Neurosporene + Reduced acceptor + Oxygen <=> Lycopene + Acceptor + 2 H2O (R04800, EC 1.3.99.30). Catalysed by phytoene desaturase (3,4-didehydrolycopene-forming): MBM_00660.

## Reaction sequence 2 (genes listed for only part of it)
Step 1: Lycopene => 3,4-Dehydrolycopene. Lycopene + Reduced acceptor + Oxygen <=> 3,4-Dehydrolycopene + Acceptor + H2O (R07518, EC 1.3.99.30). Catalysed by phytoene desaturase (3,4-didehydrolycopene-forming): MBM_00660.
Step 2: 3,4-Dehydrolycopene <=> Torulene (R10508, EC 5.5.1.19). Catalysed by 15-cis-phytoene synthase / lycopene beta-cyclase: MBM_00659.
Step 3: Torulene => 4'-Apo-beta,psi-caroten-4'-al. Reaction R09782. No gene is listed for this step.
Step 4: 4'-Apo-beta,psi-caroten-4'-al => Neurosporaxanthin. 4'-Apo-beta,psi-caroten-4'-al + NAD+ + H2O <=> Neurosporaxanthin + NADH + H+ (R09783, EC 1.2.1.82). Catalysed by beta-apo-4'-carotenal oxygenase: MBM_07141.

## Further reactions
Lycopene <=> gamma-Carotene (R05341, EC 5.5.1.19). Catalysed by 15-cis-phytoene synthase / lycopene beta-cyclase: MBM_00659.
gamma-Carotene <=> beta-Carotene (R03824, EC 5.5.1.19). Catalysed by 15-cis-phytoene synthase / lycopene beta-cyclase: MBM_00659.
Prephytoene diphosphate => 15-cis-Phytoene. Prephytoene diphosphate <=> all-trans-Phytoene + Diphosphate (R07270, EC 2.5.1.32). Catalysed by 15-cis-phytoene synthase / lycopene beta-cyclase: MBM_00659.

## Compounds on the reference map, across all species
Geranylgeranyl diphosphate; trans,trans-Farnesyl diphosphate; beta-Carotene; Prephytoene diphosphate; Presqualene diphosphate; all-trans-Phytoene; all-trans-Phytofluene; 15-cis-Phytoene; all-trans-zeta-Carotene; all-trans-Neurosporene; Lycopene; alpha-Carotene; beta-Zeacarotene; gamma-Carotene; Abscisate; Zeaxanthin; Antheraxanthin; Astaxanthin; Canthaxanthin; Capsanthin; Capsorubin; delta-Carotene; Zeinoxanthin; beta-Cryptoxanthin; Echinenone; Lutein; Neoxanthin; Neurosporaxanthin; Torulene; Violaxanthin; Strigol; Phaseic acid; 9'-cis-Neoxanthin; 9-cis-Violaxanthin; Xanthoxin; Xanthoxic acid; Abscisic aldehyde; Abscisic alcohol; 8'-Hydroxyabscisate; 9,9'-dicis-zeta-Carotene; 7,9,7',9'-tetracis-Lycopene; 1'-Hydroxy-gamma-carotene; 1'-Hydroxytorulene; 1'-Hydroxy-gamma-carotene glucoside; 1'-Hydroxy-gamma-carotene glucoside ester; 3,4-Dehydrolycopene; 3,4-Dehydrorhodopin; Anhydrorhodovibrin; Rhodovibrin; Hydroxyspirilloxanthin; Spirilloxanthin; 2-Ketospirilloxanthin; 2,2'-Diketospirilloxanthin; 3,4-Dihydroanhydrorhodovibrin; 3',4'-Dihydrorhodovibrin; 3,4,3',4'-Tetrahydrospirilloxanthin; Chloroxanthin; 3,4-Dihydrospheroidene; Demethylspheroidene; Spheroidene; Hydroxyspheroidene; Spheroidenone; Hydroxyspheroidenone; Chlorobactene; Hydroxychlorobactene; Hydroxychlorobactene glucoside; Hydroxychlorobactene glucoside ester; (2'S)-Deoxymyxol 2'-(2,4-di-O-methyl-alpha-L-fucoside); (3R,2'S)-Myxol 2'-(2,4-di-O-methyl-alpha-L-fucoside); (2'S)-Deoxymyxol 2'-alpha-L-fucoside; (3R,2'S)-Myxol 2'-alpha-L-fucoside; (3S,2'S)-4-Ketomyxol 2'-alpha-L-fucoside; Isorenieratene; 3'-Hydroxyechinenone; 3-Hydroxyechinenone; Phoenicoxanthin; Adonixanthin; Zeaxanthin diglucoside; Abscisic acid glucose ester; Dihydrophaseic acid; alpha-Cryptoxanthin; Thermocryptoxanthin; Thermozeaxanthin; Thermobiszeaxanthin; 4,4'-Diapophytoene; 4,4'-Diaponeurosporene; 4,4'-Diaponeurosporenic acid; Glucosyl-4,4'-diaponeurosporenoate; Staphyloxanthin; Rhodopinal; Rhodopinal glucoside; (2S,2'S)-Oscillol; (2S,2'S)-Oscillol 2,2'-di(alpha-L-fucoside); epsilon-Carotene; R.g.-Keto I; R.g.-Keto III; Thiothece-474; Okenone; Caloxanthin; Nostoxanthin; 7,8-Dihydro-beta-carotene; beta-Isorenieratene; Astaxanthin diester; Strigolactone ABC-rings; 5-Deoxystrigol; 7,9,9'-tricis-Neurosporene; 9,15,9'-tricis-zeta-Carotene; 15,9'-dicis-Phytofluene; 1-Hydroxy-1,2-dihydrolycopene; 4,4'-Diapolycopene; 4,4'-Diapolycopenedial; 4'-Apo-beta,psi-caroten-4'-al; 9-cis-beta-Carotene; 9-cis-10'-Apo-beta-carotenal; Carlactone; 4,4'-Diapolycopene-4,4'-dioate; Dihydroisopentenyldehydrorhodopin; Isopentenyldehydrorhodopin; Dihydrobisanhydrobacterioruberin; 1'-Hydroxy-1',2'-dihydro-beta,psi-caroten-4'-one; Bisanhydrobacterioruberin; Monoanhydrobacterioruberin; Bacterioruberin

The pathway described above: Carotenoid biosynthesis - Drepanopeziza brunnea
KEGG pathway mbe00906
Class: Metabolism > Metabolism of terpenoids and polyketides

## Modules complete in this genome
Lycopene biosynthesis, geranylgeranyl-PP => lycopene (M00097)

## Related pathways
Terpenoid backbone biosynthesis
